# Cornified envelope formation - Aestuariibaculum sp. YM273
KEGG pathway aest04382
Organism: Aestuariibaculum sp. YM273 (Prokaryotes > Bacteria > Bacteroidota > Aestuariibaculum)
Genes are placed on KEGG's reference pathway by orthology. The organism may not use every step.
Class: Organismal Systems > Development and regeneration

[Genes]
* RBH94_13000: SDR family oxidoreductase [K04708; EC 1.1.1.102]
* hutH (RBH94_10985): histidine ammonia-lyase [K01745; EC 4.3.1.3]
